MapMan bin: Lipid metabolism > lipid degradation > sphingolipid degradation > ceramidase activities
Species: Dioscorea dumetorum
Database: MapMan bin assignment (PLAZA 5.0)
Identifier: 5.7.5.2
Parent bin: Lipid metabolism > lipid degradation > sphingolipid degradation
Child terms with annotated genes: Lipid metabolism > lipid degradation > sphingolipid degradation > ceramidase activities > neutral ceramidase (NCER) (6); Lipid metabolism > lipid degradation > sphingolipid degradation > ceramidase activities > alkaline ceramidase (ACER) (1); Lipid metabolism > lipid degradation > sphingolipid degradation > ceramidase activities > alkaline ceramidase (TOD1) (1)

Lipid metabolism > lipid degradation > sphingolipid degradation > ceramidase activities > neutral ceramidase (NCER) (6):
- DDU042G0009
- DDU059G0072
- DDU212G0011
- DDU231G0022
- DDU256G0664
- DDU314G0478

Lipid metabolism > lipid degradation > sphingolipid degradation > ceramidase activities > alkaline ceramidase (ACER) (1):
- DDU407G0216

Lipid metabolism > lipid degradation > sphingolipid degradation > ceramidase activities > alkaline ceramidase (TOD1) (1):
DDU518G0062
